Organism: Corchorus capsularis

Inferred computationally, by protein orthology, from the curated rice pathway; names of forms and residue numbers follow that pathway's proteins.

Steps, following the curated links (steps without a link are placed after those that make their inputs):

Step 1. OsBSU is phosphorylated
Equation: OsBSU -> Phosphorylated OsBSU
Takes place in: cytosol
Catalyst: phosphorylated OsBSK [plasma membrane], protein serine/threonine kinase activity (EC 2.7.11.-)
Where:
  OsBSU = any of CCACVL1_14795, CCACVL1_05415
  Phosphorylated OsBSU = any of phospho-CCACVL1_05415, phospho-CCACVL1_14795
  phospho-CCACVL1_05415: with O-phospho-L-serine
  phospho-CCACVL1_14795: with O-phospho-L-serine
  phosphorylated OsBSK = any of phospho-CCACVL1_23040, phospho-CCACVL1_02623
  phospho-CCACVL1_23040: with O-phospho-L-serine
  phospho-CCACVL1_02623: with O-phospho-L-serine

Step 2. phosphorylated BSU transported to nucleus
Equation: Phosphorylated OsBSU [cytosol] -> Phosphorylated OsBSU [nucleoplasm]

Step 3. Phospho GSK is dephosphorylated
Equation: phosphorylated Homologues of GSK1 (LOC_Os01g10840) -> Homologues of GSK1 (LOC_Os01g10840)
Takes place in: nucleoplasm
Catalyst: Phosphorylated OsBSU, phosphatase activity (EC 3.1.3)
Where:
  Homologues of GSK1 (LOC_Os01g10840) = any of CCACVL1_11122, CCACVL1_15846

Step 4. Phospho BZR/BES is dephosphorylated
Equation: phosphoprylated BZR/BES -> BZR/BES
Takes place in: nucleoplasm
Catalyst: PP2A, phosphoprotein phosphatase activity (EC 3.1.3.55)
Where:
  phosphoprylated BZR/BES = any of Homologues of Phospho BES, Homologues of Phospho BZR1
  Homologues of Phospho BES = any of phospho-CCACVL1_08870, phospho-CCACVL1_26221
  phospho-CCACVL1_08870: with O-phospho-L-serine
  phospho-CCACVL1_26221: with O-phospho-L-serine
  Homologues of Phospho BZR1 = any of phospho-CCACVL1_16499, phospho-CCACVL1_15885
  phospho-CCACVL1_16499: with O-phospho-L-serine
  phospho-CCACVL1_15885: with O-phospho-L-serine
  BZR/BES = any of Homologues of BES like (LOC_Os07g39220), Homologues of BZR1 (LOC_Os01g10610)
  Homologues of BES like (LOC_Os07g39220) = any of CCACVL1_08870, CCACVL1_26221
  Homologues of BZR1 (LOC_Os01g10610) = any of CCACVL1_16499, CCACVL1_15885
  PP2A = any of CCACVL1_18625, Homologues of PP2A-like (LOC_Os03g62730), CCACVL1_11328, Homologues of PP2A-like (LOC_Os10g33680), CCACVL1_25873, Homologues of PP2A2 (LOC_Os03g59060)
  Homologues of PP2A-like (LOC_Os03g62730) = any of CCACVL1_24190, CCACVL1_17220, CCACVL1_24189
  Homologues of PP2A-like (LOC_Os10g33680) = any of CCACVL1_19700, CCACVL1_02595, CCACVL1_10815
  Homologues of PP2A2 (LOC_Os03g59060) = any of CCACVL1_12674, CCACVL1_27739
Leads to: step 5

Step 5. Transcription of LIC
Outputs: CCACVL1_28802
Takes place in: nucleoplasm
Negative regulators: BZR/BES

Step 6. Transcription of BZR
Outputs: BZR/BES
Takes place in: nucleoplasm
Negative regulators: CCACVL1_28802

Step 7. BZR recruits TPR
Equation: BZR/BES + TPL/TPR -> BZR/TPR
Takes place in: nucleoplasm
Where:
  TPL/TPR = any of CCACVL1_04832, CCACVL1_02292, Homologues of TPR3 (LOC_Os03g14980)
  Homologues of TPR3 (LOC_Os03g14980) = any of CCACVL1_27789, CCACVL1_23363, CCACVL1_23364
  BZR/TPR = complex of BZR/BES, TPL/TPR

Step 8. BZR interacts with PIF4
Equation: BZR/BES + CCACVL1_30904 -> BZR/PIF4
Takes place in: nucleoplasm
Where:
  BZR/PIF4 = complex of BZR/BES, CCACVL1_30904

Step 9. BIM1 like interacts with BZR
Equation: CCACVL1_02502 + BZR/BES -> BZR/BIM1
Takes place in: nucleoplasm
Where:
  BZR/BIM1 = complex of CCACVL1_02502, BZR/BES

Step 10. 14-3-3 retains Phospho BZR/BES in cytosol
Equation: 14-3-3 + phosphoprylated BZR/BES -> 14-3-3/Phosphorylated BZR complex
Takes place in: cytosol
Negative regulators: 14-3-3/Phospho BKI1 complex
Where:
  14-3-3 = any of CCACVL1_13149, CCACVL1_30318
  14-3-3/Phosphorylated BZR complex = complex of 14-3-3, phosphoprylated BZR/BES
  14-3-3/Phospho BKI1 complex = complex of 14-3-3, Ghost homologue of Phospho BKI1

Step 11. BZR/BES is phosphorylated
Equation: BZR/BES -> phosphoprylated BZR/BES
Takes place in: nucleoplasm
Catalyst: Homologues of GSK1 (LOC_Os01g10840), protein serine/threonine kinase activity (EC 2.7.11.-)
Activators (+): 14-3-3/Phosphorylated BZR complex [cytosol]

Step 12. Phosphorylated BZR/BES transportd to the cytosol
Equation: phosphoprylated BZR/BES [nucleoplasm] -> phosphoprylated BZR/BES [cytosol]

Step 13. Transcription of DLT
Outputs: CCACVL1_13682
Takes place in: nucleoplasm

Genes (32): CCACVL1_02292, CCACVL1_02502, CCACVL1_02595, CCACVL1_02623, CCACVL1_04832, CCACVL1_05415, CCACVL1_08870, CCACVL1_10815, CCACVL1_11122, CCACVL1_11328, CCACVL1_12674, CCACVL1_13149, CCACVL1_13682, CCACVL1_14795, CCACVL1_15846, CCACVL1_15885, CCACVL1_16499, CCACVL1_17220, CCACVL1_18625, CCACVL1_19700, CCACVL1_23040, CCACVL1_23363, CCACVL1_23364, CCACVL1_24189, CCACVL1_24190, CCACVL1_25873, CCACVL1_26221, CCACVL1_27739, CCACVL1_27789, CCACVL1_28802, CCACVL1_30318, CCACVL1_30904

Name of the pathway: Brassinosteroid signaling
Plant Reactome R-CCP-5632095; GO: brassinosteroid mediated signaling pathway (GO:0009742)

Parent pathway: Hormone signaling, transport, and metabolism; Regulation of seed size